extrahepatic cholestasis
Mus musculus, Rat Genome Database disease ontology annotations

A cholestasis resulting from causes located in bile ducts outside the liver.

Identifier: DOID:13619
Synonyms: extrahepatic bile duct obstruction; extrahepatic biliary stasis; extrahepatic obstructive biliary disease
Parent terms: is a cholestasis
Evidence codes: ISO sequence orthology

Genes annotated directly (51):
- Abca1 (ATP-binding cassette, sub-family A member 1): ISO PMID:28660384
- Abcc4 (ATP-binding cassette, sub-family C member 4): treatment, ISO PMID:29360226
- Acta2 (actin alpha 2, smooth muscle, aorta): ISO from CTD PMID:28789951
- Alb (albumin): ISO from CTD PMID:30026087
- Ccn2 (cellular communication network factor 2): ISO from CTD PMID:28789951
- Cd68 (CD68 antigen): ISO from CTD PMID:28789951
- Col1a1 (collagen, type I, alpha 1): ISO from CTD PMID:28789951
- Col3a1 (collagen, type III, alpha 1): ISO from CTD PMID:28789951
- Crh (corticotropin releasing hormone): ISO PMID:8387536
- Cygb (cytoglobin): ISO from CTD PMID:30026087
- Cyp27a1 (cytochrome P450, family 27, subfamily a, polypeptide 1): treatment, ISO PMID:29360226
- Cyp7a1 (cytochrome P450, family 7, subfamily a, polypeptide 1): ISO PMID:28660384 | treatment, ISO PMID:29360226
- Cyp8b1 (cytochrome P450, family 8, subfamily b, polypeptide 1): treatment, ISO PMID:29360226
- Fos (Fos proto-oncogene, AP-1 transcription factor subunit): ISO from CTD PMID:28789951
- Gjb1 (gap junction protein, beta 1): ISO PMID:7762611
- Gjb2 (gap junction protein, beta 2): ISO PMID:7762611
- Hamp (hepcidin antimicrobial peptide): ISO PMID:19652645
- Hmgb1 (high mobility group box 1): ISO from CTD PMID:28789951
- Hmgcs2 (3-hydroxy-3-methylglutaryl-Coenzyme A synthase 2): ISO PMID:12399220
- Hnf1a (HNF1 homeobox A): ISO PMID:15723437
- Il1b (interleukin 1 beta): ISO from CTD PMID:28789951
- Il6 (interleukin 6): ISO from CTD PMID:28789951
- Jun (Jun proto-oncogene, AP-1 transcription factor subunit): ISO from CTD PMID:28789951
- Keap1 (kelch-like ECH-associated protein 1): ISO from CTD PMID:30026087
- Lgals1 (lectin, galactose binding, soluble 1): ISO PMID:18225978
- Map3k7 (mitogen-activated protein kinase kinase kinase 7): ISO from CTD PMID:28789951
- Mapk1 (mitogen-activated protein kinase 1): ISO from CTD PMID:28789951
- Mapk14 (mitogen-activated protein kinase 14): ISO from CTD PMID:30026087
- Mapk3 (mitogen-activated protein kinase 3): ISO from CTD PMID:28789951
- Mapk8 (mitogen-activated protein kinase 8): ISO from CTD PMID:28789951
- Mapk9 (mitogen-activated protein kinase 9): ISO from CTD PMID:28789951
- Mmp2 (matrix metallopeptidase 2): ISO from CTD PMID:28789951
- Mmp9 (matrix metallopeptidase 9): ISO from CTD PMID:28789951
- Mpo (myeloperoxidase): ISO from CTD PMID:28789951
- Myd88 (myeloid differentiation primary response gene 88): ISO from CTD PMID:28789951
- Nfe2l2 (nuclear factor, erythroid derived 2, like 2): ISO from CTD PMID:30026087 | treatment, ISO PMID:31900718
- Nos2 (nitric oxide synthase 2, inducible): ISO from CTD PMID:30026087
- Nos3 (nitric oxide synthase 3, endothelial cell): ISO from CTD PMID:30026087
- Nr1h4 (nuclear receptor subfamily 1, group H, member 4): ISO PMID:14623915; ISO PMID:22057115 | disease progression, ISO PMID:29138817 | treatment, ISO PMID:29360226
- Oprm1 (opioid receptor, mu 1): ISO PMID:25290008
- Pdgfrb (platelet derived growth factor receptor, beta polypeptide): treatment, ISO PMID:18466260
- Ptn (pleiotrophin): ISO PMID:18225978
- Rela (Rela proto-oncogene, NFKB subunit): ISO from CTD PMID:28789951
- Setd7 (SET domain containing (lysine methyltransferase) 7): treatment, ISO PMID:24097032
- Slc22a1 (solute carrier family 22 (organic cation transporter), member 1): ISO PMID:20814153
- Slc22a2 (solute carrier family 22 (organic cation transporter), member 2): ISO PMID:20814153
- Tgfb1 (transforming growth factor, beta 1): ISO from CTD PMID:28789951
- Timp1 (tissue inhibitor of metalloproteinase 1): ISO from CTD PMID:28789951
- Timp2 (tissue inhibitor of metalloproteinase 2): ISO from CTD PMID:28789951
- Tlr4 (toll-like receptor 4): ISO from CTD PMID:28789951
- Tnf (tumor necrosis factor): ISO from CTD PMID:28789951
